One subsystem of 1206741.4 (emmamglass/ProbioticsAndWomensHealth), a genome-scale metabolic model of Nocardia concava NBRC 100430: 9 reactions and 16 genes.
The model file names no subsystems; reactions are grouped by the subsystem or pathway that their identifiers have in BiGG, VMH, KEGG or MetaCyc, so a group may be only a fragment of its pathway.
The model names genes by KEGG entries, such as nsr:NS506_01165. These are probably homologs, not this organism's own genes.

1. ATP:propanoate phosphotransferase, EC 2.7.2.1, 2.7.2.15
   Propionate + ATP <=> Propionyl phosphate + ADP  (cytosol)
   Genes: nsr:NS506_01165

2. PTAALT-RXN, EC 2.3.1.-, 2.3.1.222, 2.3.1.8
   Phosphate + Propionyl-CoA <=> CoA + Propionyl phosphate  (cytosol)
   Genes: nsr:NS506_01164

3. Propanoate:CoA ligase (ADP-forming), EC 6.2.1.13
   Propionate + ATP + CoA <=> ADP + Phosphate + Propionyl-CoA  (cytosol)
   Genes: tag:Tagg_0726

4. Propionyladenylate:Coa Propionyltransferase, EC 6.2.1.1, 6.2.1.17
   CoA + Propionyladenylate <=> AMP + H+ + Propionyl-CoA  (cytosol)
   Genes: ttj:TTHA1249 or lok:Loa_02491 or tos:Theos_1269 or nsr:NS506_02708 or thc:TCCBUS3UF1_8380 or nsr:NS506_00386 or nsr:NS506_07761

5. 2-Oxobutanoate formate lyase, EC 2.3.1.-, 2.3.1.54
   CoA + 2-Oxobutyrate <=> Formate + Propionyl-CoA  (cytosol)
   Genes: nsr:NS506_06894

6. ATP:propanoate adenyltransferase, EC 6.2.1.1, 6.2.1.17
   ATP + Propionate => Propionyladenylate + PPi  (cytosol)
   Genes: ttj:TTHA1249 or lok:Loa_02491 or tos:Theos_1269 or nsr:NS506_02708 or thc:TCCBUS3UF1_8380 or nsr:NS506_00386 or nsr:NS506_07761

7. 2-Hydroxybutane-1,2,3-tricarboxylate hydro-lyase, EC 4.2.1.79
   2-Methylcitrate <=> cis-2-Methylaconitate + H2O  (cytosol)
   Genes: nsr:NS506_06515

8. (2S,3R)-3-Hydroxybutane-1,2,3-tricarboxylate pyruvate-lyase, EC 4.1.3.30
   Methylisocitrate <=> Pyruvate + Succinate  (cytosol)
   Genes: nsr:NS506_06513 or man:A11S_782 or ttn:TTX_1496

9. Malonyl-Coa:Pyruvate Carboxytransferase, EC 2.1.3.1
   Pyruvate + Malonyl-CoA <=> Acetyl-CoA + Oxaloacetate  (cytosol)
   Genes: mye:AB431_25530

Subsystem: Propanoate metabolism